# RNA biosynthesis > transcriptional regulation > B3  transcription factor superfamily > transcription factor (REM)

Organism: Sequoiadendron giganteum
Source: MapMan bin assignment (PLAZA 5.0)

Genes assigned to this bin (14):
SEGI_33129 SEGI_06639 SEGI_08004 SEGI_34521 SEGI_33530 SEGI_02416 SEGI_17947 SEGI_17863 SEGI_35561 SEGI_13790 SEGI_33509 SEGI_18580 SEGI_12498 SEGI_28063

Identifier: 15.5.5.2
Parent bin: RNA biosynthesis > transcriptional regulation > B3  transcription factor superfamily
